One subsystem of AGORA2 Bacillus paralicheniformis ATCC 9945a, a genome-scale metabolic model of Bacillus paralicheniformis ATCC 9945a, version 2.01: 22 reactions and 17 genes.

1. 4-amino-4-deoxychorismate synthase, EC 2.6.1.85
   chorismate + L-glutamine → 4-amino-4-deoxychorismate + L-glutamate  (cytosol)
   Genes: (BALI_RS00455 or BALI_RS02665) or BALI_RS00455 or (BALI_RS02665 or BALI_RS00450)

2. 4-aminobenzoate synthase, EC 4.1.3.38
   4-amino-4-deoxychorismate → 4-Aminobenzoate + H+ + Pyruvate  (cytosol)
   Genes: BALI_RS00460

3. dihydropteroate synthase, EC 2.5.1.15
   2-Amino-4-hydroxy-6-hydroxymethyl-7,8-dihydropteridine + 4-Aminobenzoate → Dihydropteroate + H2O  (cytosol)
   Genes: BALI_RS00465

4. dihydrofolate synthase, EC 6.3.2.12
   ATP + Dihydropteroate + L-glutamate → ADP + 7,8-Dihydrofolate + H+ + phosphate  (cytosol)
   Genes: BALI_RS14850 and BALI_RS14850

5. dihydrofolate reductase, EC 1.5.1.3
   7,8-Dihydrofolate + NADP+ ⇌ Folate + NADPH  (cytosol)
   Genes: BALI_RS11680

6. Dihydrofolate Reductase, EC 1.5.1.3
   7,8-Dihydrofolate + H+ + NADPH ⇌ NADP+ + 5,6,7,8-Tetrahydrofolate  (cytosol)
   Genes: BALI_RS11680

7. TetrahydrofolateL-glutamate gamma-ligase (ADP-forming), EC 6.3.2.17
   ATP + L-glutamate + 5,6,7,8-Tetrahydrofolate → ADP + H+ + phosphate + Tetrahydrofolyl-[Glu](2)  (cytosol)
   Genes: BALI_RS14850 and BALI_RS14850

8. Formate-Tetrahydrofolate Ligase, EC 6.3.2.17
   ATP + Formate + 5,6,7,8-Tetrahydrofolate → 10-Formyltetrahydrofolate + ADP + phosphate  (cytosol)
   Genes: BALI_RS11730

9. Folylpolyglutamate Synthetase (10Fthf), EC 6.3.2.17
   10-Formyltetrahydrofolate + ATP + 4 L-glutamate → 10-formyltetrahydrofolate-[Glu](5) + ADP + 3 H2O + H+ + phosphate  (cytosol)
   Genes: BALI_RS14850 and BALI_RS14850

10. formyltetrahydrofolate deformylase, EC 3.5.1.10
   10-Formyltetrahydrofolate + H2O → Formate + H+ + 5,6,7,8-Tetrahydrofolate  (cytosol)
   Genes: BALI_RS07605

11. Methenyltetrahydrofolate Cyclohydrolase, EC 3.5.4.9
   H2O + 5,10-Methenyltetrahydrofolate ⇌ 10-Formyltetrahydrofolate + H+  (cytosol)
   Genes: BALI_RS11730 or (BALI_RS13090 and BALI_RS13090)

12. dihydropteroate synthase, EC 2.5.1.15
   2-Amino-4-hydroxy-6-hydroxymethyl-7,8-dihydropteridine diphosphate + 4-Aminobenzoate → Dihydropteroate + Diphosphate  (cytosol)
   Genes: BALI_RS00465

13. alkaline phosphatase (Dihydroneopterin), EC 3.1.3.1
   7,8-dihydroneopterin 3-triphosphate(4-) + 3 H2O → Dihydroneopterin + 2 H+ + 3 phosphate  (cytosol)
   Genes: BALI_RS12900

14. dihydroneopterin aldolase, EC 4.1.2.25
   Dihydroneopterin → 2-Amino-4-hydroxy-6-hydroxymethyl-7,8-dihydropteridine + glycolaldehyde  (cytosol)
   Genes: BALI_RS00470

15. 2-amino-4-hydroxy-6-hydroxymethyldihydropteridine diphosphokinase, EC 2.7.6.3
   2-Amino-4-hydroxy-6-hydroxymethyl-7,8-dihydropteridine + ATP → 2-Amino-4-hydroxy-6-hydroxymethyl-7,8-dihydropteridine diphosphate + AMP + H+  (cytosol)
   Genes: BALI_RS00475

16. 5-Formethyltetrahydrofolate Cyclo-Ligase, EC 6.3.3.2
   5-formyltetrahydrofolate(2-) + ATP → ADP + 5,10-Methenyltetrahydrofolate + phosphate  (cytosol)
   Genes: BALI_RS13400

17. Methylenetetrahydrofolate Dehydrogenase (NADP), EC 1.5.1.5
   5,10-Methylenetetrahydrofolate + NADP+ ⇌ 5,10-Methenyltetrahydrofolate + NADPH  (cytosol)
   Genes: BALI_RS13090 and BALI_RS13090

18. methylenetetrahydrofolate reductase NADPH2, EC 1.5.1.20
   5-Methyltetrahydrofolate + NADP+ ⇌ 2 H+ + 5,10-Methylenetetrahydrofolate + NADPH  (cytosol)
   Genes: BALI_RS06475

19. GTP 7, 8-8, 9-Dihydrolase, EC 3.5.4.16
   GTP + H2O → Formamidopyrimidine nucleoside triphosphate  (cytosol)
   Genes: BALI_RS12160 or BALI_RS04230

20. Formamidopyrimidine Nucleoside Triphosphate 7, 8-8, 9-Dihydrolase, EC 3.5.4.16
   Formamidopyrimidine nucleoside triphosphate + H2O → 2,5-Diaminopyrimidine nucleoside triphosphate + Formate + H+  (cytosol)
   Genes: BALI_RS12160 or BALI_RS04230

21. GTP 7, 8-8, 9-Dihydrolase, EC 3.5.4.16
   2,5-Diaminopyrimidine nucleoside triphosphate → 2,5-Diamino-6-(5-triphosphoryl-3,4-trihydroxy-2-oxopentyl)- amino-4-oxopyrimidine  (cytosol)
   Genes: BALI_RS12160 or BALI_RS04230

22. 2-Amino-4-Hydroxy-6- (Erythro-1, 2, 3-Trihydroxypropyl) Dihydropteridine Triphosphate 7, 8-8, 9-Dihydrolase, EC 3.5.4.16
   7,8-dihydroneopterin 3-triphosphate(4-) + H2O → 2,5-Diamino-6-(5-triphosphoryl-3,4-trihydroxy-2-oxopentyl)- amino-4-oxopyrimidine  (cytosol)
   Genes: BALI_RS12160 or BALI_RS04230

Subsystem: Folate metabolism